Organism: Triticum turgidum
Source: MapMan bin assignment (PLAZA 5.0)

Genes assigned to this bin (6):
TRITD5Av1G185480 TRITD5Av1G193560 TRITD5Bv1G175030 TRITD5Bv1G186480 TRITD7Av1G161150 TRITD7Bv1G119170

MapMan bin: Cell cycle organisation > mitosis and meiosis > meiotic recombination > meiotic exit > meiotic exit regulator (MS5/TDM1)
Identifier: 13.3.5.6.1
Parent bin: Cell cycle organisation > mitosis and meiosis > meiotic recombination > meiotic exit
